DNA replication in Dyadobacter psychrophilus

Class: Genetic information processing. Proteins placed by automatic annotation (unreviewed entries).

Member: ribonucleoside-diphosphate reductase (EC 1.17.4.1). Genes: SAMN05660293_05147 (A0A1T5HAL9)
  a 2'-deoxyribonucleoside 5'-diphosphate + [thioredoxin]-disulfide + H2O = a ribonucleoside 5'-diphosphate + [thioredoxin]-dithiol [RHEA:23252]
Other members. Genes: SAMN05660293_05168 (A0A1T5HAE7)
